Organism: Selaginella moellendorffii
Source: MapMan bin assignment (PLAZA 5.0)

Component SecA1 (1):
SMO228G0092

Component SecY1 (1):
SMO147G0170

Component SecE1 (1):
SMO358G0357

MapMan bin: Protein translocation > chloroplast > thylakoid membrane Sec1 translocation system
Identifier: 23.1.5
Parent bin: Protein translocation > chloroplast
Child terms with annotated genes: Protein translocation > chloroplast > thylakoid membrane Sec1 translocation system > component SecA1 (1); Protein translocation > chloroplast > thylakoid membrane Sec1 translocation system > component SecY1 (1); Protein translocation > chloroplast > thylakoid membrane Sec1 translocation system > component SecE1 (1)
